Carbohydrate-active enzymes of one genome, by CAZy family (locus or protein name [GenBank protein]).
Glycoside Hydrolases (GH) in 39 proteins; GlycosylTransferases (GT) in 36 proteins; Polysaccharide Lyases (PL) in 2 proteins; Carbohydrate Esterases (CE) in 11 proteins; Carbohydrate-Binding Modules (CBM) in 17 proteins

GH1
  Q8W18_18525 [WLP59543.1]
  Q8W18_01705 [WLP59989.1]
  Q8W18_18375 [WLP59514.1]
  Q8W18_11080 [WLP58158.1]
  Q8W18_18870 [WLP59609.1]
  Q8W18_18950 (BglA) [WLP61586.1]
  Q8W18_09200 [WLP61391.1]
GH3
  Q8W18_01365 [WLP59930.1]
GH4
  Q8W18_03880 [WLP60395.1]
  Q8W18_18200 [WLP59479.1]
  Q8W18_03850 [WLP60389.1]
  Q8W18_09245 [WLP61399.1]
GH5
  Q8W18_08365 [WLP61234.1]
GH9+CBM3
  Q8W18_08350 [WLP61231.1]
GH10
  Q8W18_08360 [WLP61233.1]
GH11
  Q8W18_09610 [WLP61516.1]
GH13
  Q8W18_04175 (TreC) [WLP60453.1]
GH16
  Q8W18_03065 [WLP60247.1]
GH23
  Q8W18_09700 [WLP57893.1]
  Q8W18_06065 [WLP60798.1]
GH28
  Q8W18_15705 [WLP59002.1]
GH30
  Q8W18_09230 [WLP61507.1]
GH32
  Q8W18_17965 [WLP59434.1]
GH38
  Q8W18_01740 (MngB) [WLP59995.1]
GH42
  Q8W18_18780 [WLP59591.1]
GH43+CBM6
  Q8W18_09235 [WLP61397.1]
GH43+CBM91
  Q8W18_09630 [WLP57879.1]
GH48
  Q8W18_08355 [WLP61232.1]
GH51
  Q8W18_13310 [WLP58572.1]
GH53
  Q8W18_18775 [WLP59590.1]
GH73
  Q8W18_13030 [WLP58517.1]
  Q8W18_16880 [WLP59228.1]
GH105
  Q8W18_14060 [WLP58718.1]
GH126
  Q8W18_02700 [WLP60183.1]
GH171
  Q8W18_01360 [WLP59929.1]
GHnc
  Q8W18_13040 [WLP58519.1]
  Q8W18_01275 [WLP59914.1]
  Q8W18_14670 [WLP58810.1]
GT1
  Q8W18_16225 [WLP59101.1]
GT2
  Q8W18_16150 [WLP59088.1]
  Q8W18_16765 [WLP59206.1]
  Q8W18_14230 [WLP58749.1]
  Q8W18_17945 [WLP59430.1]
  Q8W18_02715 [WLP60186.1]
  Q8W18_17725 [WLP59390.1]
  Q8W18_03990 [WLP60416.1]
  Q8W18_09955 [WLP57942.1]
  Q8W18_16165 [WLP59091.1]
  Q8W18_03935 [WLP60405.1]
  Q8W18_16965 [WLP59244.1]
  Q8W18_04545 [WLP60524.1]
  Q8W18_17900 [WLP61579.1]
GT4
  Q8W18_16160 [WLP59090.1]
  Q8W18_16790 [WLP59211.1]
  Q8W18_16170 [WLP59092.1]
  Q8W18_16860 [WLP59224.1]
  Q8W18_10370 (BshA) [WLP58020.1]
  Q8W18_16760 [WLP61569.1]
GT26
  Q8W18_16870 [WLP59226.1]
GT28
  Q8W18_10120 [WLP57974.1]
  Q8W18_07640 (MurG) [WLP61093.1]
GT51
  Q8W18_14970 [WLP58866.1]
  Q8W18_10305 [WLP58007.1]
  Q8W18_17645 [WLP59374.1]
  Q8W18_05425 [WLP60674.1]
GT119
  Q8W18_14535 (FtsW) [WLP58785.1]
  Q8W18_14530 (RodA) [WLP58784.1]
  Q8W18_18005 [WLP59442.1]
  Q8W18_07445 (FtsW) [WLP61059.1]
  Q8W18_07635 (SpovE) [WLP61092.1]
GT122
  Q8W18_16155 [WLP59089.1]
GTnc
  Q8W18_03930 [WLP60404.1]
  Q8W18_03940 [WLP60406.1]
  Q8W18_17870 [WLP59417.1]
PL1
  Q8W18_18260 [WLP59491.1]
PL9
  Q8W18_18185 [WLP59477.1]
CE4
  Q8W18_16215 [WLP59100.1]
  Q8W18_12020 [WLP58333.1]
  Q8W18_12075 [WLP58342.1]
  Q8W18_04270 (PdaA) [WLP60471.1]
  Q8W18_00950 (PdaB) [WLP59858.1]
CE7
  Q8W18_02190 [WLP60082.1]
CE8
  Q8W18_09525 [WLP61512.1]
CE9
  Q8W18_16425 (NagA) [WLP59139.1]
CE12
  Q8W18_04415 [WLP60498.1]
CE14
  Q8W18_10375 (Bshb1) [WLP58021.1]
CEnc
  Q8W18_06270 [WLP60836.1]
CBM50
  Q8W18_10685 [WLP58083.1]
  Q8W18_14665 [WLP58809.1]
  Q8W18_01280 [WLP59915.1]
  Q8W18_12995 [WLP58511.1]
  Q8W18_10650 [WLP58076.1]
  Q8W18_12605 (SafA) [WLP58441.1]
  Q8W18_12745 [WLP58468.1]
  Q8W18_07075 [WLP60992.1]
  Q8W18_06405 [WLP60863.1]
CBM50+CBM50
  Q8W18_09730 [WLP57899.1]
  Q8W18_05135 [WLP60618.1]
CBM50+CBM50+CBM50+CBM50
  Q8W18_09815 [WLP57915.1]
CBM50+CBM50+GH18
  Q8W18_00105 [WLP59717.1]
CBM63
  Q8W18_10975 [WLP58137.1]

Together, these records describe Bacillus pumilus F12-21.